MapMan bin: Nutrient uptake > metal homeostasis > copper > regulation
Species: Spirodela polyrhiza
Database: MapMan bin assignment (PLAZA 5.0)
Identifier: 25.4.3.1
Parent bin: Nutrient uptake > metal homeostasis > copper
Child terms with annotated genes: Nutrient uptake > metal homeostasis > copper > regulation > copper homeostasis regulator (SPL7) (1); Nutrient uptake > metal homeostasis > copper > regulation > copper homeostasis co-regulator (KIN17) (1); Nutrient uptake > metal homeostasis > copper > regulation > bHLH-Ib-class iron/copper homeostasis regulator (1)

Nutrient uptake > metal homeostasis > copper > regulation > copper homeostasis regulator (SPL7) (1):
Spipo3G0044800

Nutrient uptake > metal homeostasis > copper > regulation > copper homeostasis co-regulator (KIN17) (1):
- Spipo29G0024000

Nutrient uptake > metal homeostasis > copper > regulation > bHLH-Ib-class iron/copper homeostasis regulator (1):
- Spipo17G0016400
